# Protein modification > glycosylation > N-linked glycosylation > dolichol-phosphate-linked oligosaccharide precursor assembly > beta-1,4-mannosyl-transferase (ALG1)

Organism: Malus domestica
Source: MapMan bin assignment (PLAZA 5.0)

Genes assigned to this bin (2):
- MD10G1195500
- MD05G1209100

Identifier: 18.1.1.4.3
Parent bin: Protein modification > glycosylation > N-linked glycosylation > dolichol-phosphate-linked oligosaccharide precursor assembly
